A KEGG organism pathway
Organism: Strix uralensis (Ural owl) (Eukaryotes > Animals > Birds > Strigiformes)
Projected from a reference pathway through KEGG orthologs, so not all of it need apply to this organism.
Only part of this genome's gene assignments is listed here.

Reactions:
  Morphine (BAN) => Morphine-3-glucuronide. Morphine + UDP-glucuronate <=> Morphine-3-glucuronide + UDP (R08262, EC 2.4.1.17). Catalysed by glucuronosyltransferase: 141942873.
  Morphine (BAN) => Morphine-6-glucuronide. Morphine + UDP-glucuronate <=> Morphine-6-glucuronide + UDP (R08263, EC 2.4.1.17). Catalysed by glucuronosyltransferase: 141942873.
  Codeine (USP) => Codeine-6-glucuronide. UDP-glucuronate + Codeine <=> UDP + Codeine-6-glucuronide (R08261, EC 2.4.1.17). Catalysed by glucuronosyltransferase: 141942873.
  Tamoxifen (INN) => Tamoxifen N-oxide. Tamoxifen + Oxygen + NADPH + H+ <=> Tamoxifen N-oxide + NADP+ + H2O (R08266, EC 1.14.13.8). Catalysed by dimethylaniline monooxygenase (N-oxide forming) / hypotaurine monooxygenase: 141946669.
  Aldophosphamide => 4-Glutathionyl cyclophosphamide. Aldophosphamide + Glutathione <=> 4-Glutathionyl cyclophosphamide + H2O (R08280, EC 2.5.1.18). Catalysed by prostaglandin-H2 D-isomerase / glutathione transferase: HPGDS (141942792); glutathione S-transferase kappa 1: GSTK1 (141937602).
  Aldophosphamide => Alcophosphamide. Aldophosphamide + NADH + H+ <=> Alcophosphamide + NAD+ (R08281, EC 1.1.1.1). Catalysed by S-(hydroxymethyl)glutathione dehydrogenase / alcohol dehydrogenase: 141942806; alcohol dehydrogenase 1/7: 141942153.
  Aldophosphamide => Carboxyphosphamide. Aldophosphamide + NAD+ + H2O <=> Carboxyphosphamide + NADH + H+ (R08282, EC 1.2.1.5). Catalysed by aldehyde dehydrogenase (NAD(P)+): ALDH3B1 (141950433).
  Aldophosphamide => Carboxyphosphamide. Aldophosphamide + NADP+ + H2O <=> Carboxyphosphamide + NADPH + H+ (R08283, EC 1.2.1.5). Catalysed by aldehyde dehydrogenase (NAD(P)+): ALDH3B1.
  2-Phenyl-1,3-propanediol monocarbamate => 3-Carbamoyl-2-phenylpropionaldehyde. 2-Phenyl-1,3-propanediol monocarbamate + NAD+ <=> 3-Carbamoyl-2-phenylpropionaldehyde + NADH + H+ (R08306, EC 1.1.1.1). Catalysed by S-(hydroxymethyl)glutathione dehydrogenase / alcohol dehydrogenase: 141942806; alcohol dehydrogenase 1/7: 141942153.
  3-Carbamoyl-2-phenylpropionaldehyde => 3-Carbamoyl-2-phenylpropionic acid. 3-Carbamoyl-2-phenylpropionaldehyde + NAD+ + H2O <=> 3-Carbamoyl-2-phenylpropionic acid + NADH + H+ (R08307, EC 1.2.1.5). Catalysed by aldehyde dehydrogenase (NAD(P)+): ALDH3B1.
  4-Hydroxy-5-phenyltetrahydro-1,3-oxazin-2-one => 5-Phenyl-1,3-oxazinane-2,4-dione. 4-Hydroxy-5-phenyltetrahydro-1,3-oxazin-2-one + NAD+ <=> 5-Phenyl-1,3-oxazinane-2,4-dione + NADH + H+ (R08310, EC 1.1.1.1). Catalysed by S-(hydroxymethyl)glutathione dehydrogenase / alcohol dehydrogenase: 141942806; alcohol dehydrogenase 1/7: 141942153.
  Citalopram aldehyde => Citalopram propionic acid. Citalopram aldehyde + H2O + Oxygen <=> Citalopram propionic acid + Hydrogen peroxide (R08349, EC 1.2.3.1). Catalysed by aldehyde oxidase: AOX1 (141945155).

The pathway described above: Drug metabolism - cytochrome P450 - Strix uralensis (Ural owl)
KEGG pathway sura00982
Class: Metabolism > Xenobiotics biodegradation and metabolism
